Organism: Carica papaya
Source: PapayaCyc enzyme list, placed on PMN pathways by enzyme name (computationally predicted pathway/genome database)

Reaction steps:
1. L-cysteine + an [L-cysteine desulfurase]-L-cysteine <=> L-alanine + an [L-cysteine desulfurase]-S-sulfanyl-L-cysteine (EC 2.8.1.7)
   enzyme: L-cysteine:[protein cysteine] sulfurtransferase, encoded by EVM.TU.SUPERCONTIG_34.204, EVM.TU.SUPERCONTIG_42.142, EVM.TU.SUPERCONTIG_84.62, EVM.TU.SUPERCONTIG_129.49

Genes (4): EVM.TU.SUPERCONTIG_34.204, EVM.TU.SUPERCONTIG_42.142, EVM.TU.SUPERCONTIG_84.62, EVM.TU.SUPERCONTIG_129.49

The pathway described above is: L-alanine biosynthesis III

Identifier: PWY0-1021
Pathway class: L-alanine Biosynthesis
Evidence in the reference record: experimental

Summary (from the reference record of this pathway):
General background: The formation of alanine, one of the most abundant amino acids in plants can be synthesized in plants via two pathways; the formation of alanine from pyruvate (see L-alanine biosynthesis II) and the usage of L-cysteine as a substrate to produce L-alanine and elemental sulfur (this pathway). The enzyme catalyzing the latter, i.e. cysteine desulfurases are essential enzymes which have been found to be required in all living organisms for the synthesis of iron-sulfur (Fe-S) clusters (for review see [PMID 15951221]). Beside the formation of those Fe-S clusters the cysteine desulfurases are involved in a number of more unspecific functions through their sulfur transferase activity. Most notably is their involvement in the PWY-5354-ARA and superpathway of thiamine diphosphate biosynthesis I which constitute cofactors essential for numerous reactions in plants (e.g. [PMID 11578927] as well as their participation in photosynthetic processes About the pathway: Arabidopsis thaliana contains two cysteine desulfurases located in mitochondria and chloroplasts. The plastidic cysteine desulfurase, i.e. NFS2 (AT1G08490) has been investigated in some detail revealing the involvement of the enzyme in Fe-S cluster biosynthesis and/or Selenium metabolism [PMID 12033984] [PMID 12427997]. The mitochondrial form of cysteine desulfurase, i.e. NFS1 (AT5G65720) has been discussed as a proof for the existence of a conserved Fe/S-cluster biosynthesis in mitochondria which is probably linked to intracellular iron homeostasis [PMID 11158531]. Proteins involved in the sulfur (SUF) protein-mediated Fe-S cluster biogenesis such as AtSufE have been shown to induce both the mitochondrial and the plastidic form of cysteine desulfursase [PMID 16437155]. Silencing of the plastidic cysteine desulfurase did not influence the mitochondrial form corroborating the finding that mitochondria and chloroplasts have separate, crucial cysteine desulfurases and Fe-S cluster assembly mechanisms [PMID 17372218].
